Citrate cycle (TCA cycle) - Melioribacter roseus
KEGG pathway mro00020
Organism: Melioribacter roseus (Prokaryotes > Bacteria > Ignavibacteriota > Melioribacter)
The steps and any description are KEGG's general ones. This genome's genes are matched to them by orthology.
Class: Metabolism > Carbohydrate metabolism

The citrate cycle (TCA cycle, Krebs cycle) is an important aerobic pathway for the final steps of the oxidation of carbohydrates and fatty acids. The cycle starts with acetyl-CoA, the activated form of acetate, derived from glycolysis and pyruvate oxidation for carbohydrates and from beta oxidation of fatty acids. The two-carbon acetyl group in acetyl-CoA is transferred to the four-carbon compound of oxaloacetate to form the six-carbon compound of citrate. In a series of reactions two carbons in citrate are oxidized to CO2 and the reaction pathway supplies NADH for use in the oxidative phosphorylation and other metabolic processes. The pathway also supplies important precursor metabolites including 2-oxoglutarate. At the end of the cycle the remaining four-carbon part is transformed back to oxaloacetate. According to the genome sequence data, many organisms seem to lack genes for the full cycle, but contain genes for specific segments.

Citrate cycle (TCA cycle, Krebs cycle) (module M00009, complete in this genome)
Step 1: Acetyl-CoA + Oxaloacetate <=> Citrate. Citrate + CoA <=> Acetyl-CoA + H2O + Oxaloacetate (R00351, EC 2.3.3.1). Catalysed by citrate synthase: MROS_2826.
Step 2: Citrate <=> Isocitrate. Citrate <=> cis-Aconitate + H2O (R01325, EC 4.2.1.3). Catalysed by aconitate hydratase: MROS_1507. Then: Isocitrate <=> cis-Aconitate + H2O (R01900, EC 4.2.1.3). Catalysed by aconitate hydratase: MROS_1507. Alternatively: Citrate <=> Isocitrate (R01324, EC 4.2.1.3). Catalysed by aconitate hydratase: MROS_1507.
Step 3: Isocitrate => 2-Oxoglutarate. Isocitrate + NADP+ <=> Oxalosuccinate + NADPH + H+ (R01899, EC 1.1.1.42). Catalysed by isocitrate dehydrogenase: MROS_1410. Then: Oxalosuccinate <=> 2-Oxoglutarate + CO2 (R00268, EC 1.1.1.42). Catalysed by isocitrate dehydrogenase: MROS_1410. Alternatively: Isocitrate + NADP+ <=> 2-Oxoglutarate + CO2 + NADPH + H+ (R00267, EC 1.1.1.42). Catalysed by isocitrate dehydrogenase: MROS_1410. Alternatively: Isocitrate + NAD+ <=> 2-Oxoglutarate + CO2 + NADH + H+ (R00709, EC 1.1.1.41). Catalysed by isocitrate dehydrogenase (NAD+): MROS_2223.
Step 4: 2-Oxoglutarate + Enzyme N6-(lipoyl)lysine => [Dihydrolipoyllysine-residue succinyltransferase] S-succinyldihydrolipoyllysine. Reaction R00621 then R03316 or R01700. No gene is listed for this step.
Step 5: [Dihydrolipoyllysine-residue succinyltransferase] S-succinyldihydrolipoyllysine <=> Succinyl-CoA + Enzyme N6-(dihydrolipoyl)lysine. Reaction R02570. No gene is listed for this step.
Step 6: Enzyme N6-(dihydrolipoyl)lysine <=> Enzyme N6-(lipoyl)lysine. Enzyme N6-(dihydrolipoyl)lysine + NAD+ <=> Enzyme N6-(lipoyl)lysine + NADH + H+ (R07618, EC 1.8.1.4). Catalysed by dihydrolipoyl dehydrogenase: MROS_0857.
Alternative to steps 4-5: 2-Oxoglutarate <=> Succinyl-CoA. 2 Reduced ferredoxin + Succinyl-CoA + CO2 + 2 H+ <=> 2 Oxidized ferredoxin + 2-Oxoglutarate + CoA (R01197, EC 1.2.7.11, 1.2.7.3). Catalysed by 2-oxoglutarate/2-oxoacid ferredoxin oxidoreductase subunit alpha: MROS_1977, MROS_2262; 2-oxoglutarate/2-oxoacid ferredoxin oxidoreductase subunit beta: MROS_1978, MROS_2263; 2-oxoglutarate ferredoxin oxidoreductase subunit delta: MROS_2261; 2-oxoglutarate ferredoxin oxidoreductase subunit gamma: MROS_2264.
Step 7: Succinyl-CoA <=> Succinate. ATP + Succinate + CoA <=> ADP + Orthophosphate + Succinyl-CoA (R00405, EC 6.2.1.5). Catalysed by succinyl-CoA synthetase alpha subunit: MROS_2713; succinyl-CoA synthetase beta subunit: MROS_0845.
Step 8: Succinate <=> Fumarate. Quinone + Succinate <=> Hydroquinone + Fumarate (R02164, EC 1.3.5.1). Catalysed by succinate dehydrogenase flavoprotein subunit: MROS_0458; succinate dehydrogenase iron-sulfur subunit: MROS_0457; succinate dehydrogenase cytochrome b subunit: MROS_0459.
Step 9: Fumarate <=> (S)-Malate. (S)-Malate <=> Fumarate + H2O (R01082, EC 4.2.1.2). Catalysed by fumarate hydratase, class II: MROS_0178.
Step 10: (S)-Malate <=> Oxaloacetate. (S)-Malate + NAD+ <=> Oxaloacetate + NADH + H+ (R00342, EC 1.1.1.37). Catalysed by malate dehydrogenase: MROS_2852.

Pyruvate oxidation, pyruvate => acetyl-CoA (module M00307, complete in this genome)
Step 1: Pyruvate + Thiamin diphosphate => 2-(alpha-Hydroxyethyl)thiamine diphosphate. Pyruvate + Thiamin diphosphate <=> 2-(alpha-Hydroxyethyl)thiamine diphosphate + CO2 (R00014, EC 1.2.4.1). Catalysed by pyruvate dehydrogenase E1 component: MROS_0859.
Step 2: 2-(alpha-Hydroxyethyl)thiamine diphosphate + Enzyme N6-(lipoyl)lysine <=> [Dihydrolipoyllysine-residue acetyltransferase] S-acetyldihydrolipoyllysine + Thiamin diphosphate (R03270, EC 1.2.4.1). Catalysed by pyruvate dehydrogenase E1 component: MROS_0859.
Step 3: [Dihydrolipoyllysine-residue acetyltransferase] S-acetyldihydrolipoyllysine <=> Acetyl-CoA + Enzyme N6-(dihydrolipoyl)lysine. Acetyl-CoA + Enzyme N6-(dihydrolipoyl)lysine <=> CoA + [Dihydrolipoyllysine-residue acetyltransferase] S-acetyldihydrolipoyllysine (R02569, EC 2.3.1.12). Catalysed by pyruvate dehydrogenase E2 component (dihydrolipoyllysine-residue acetyltransferase): MROS_0858, MROS_2259.
Alternative to steps 1-3: Pyruvate => Acetyl-CoA. Pyruvate + CoA + NAD+ <=> Acetyl-CoA + CO2 + NADH + H+ (R00209, EC 1.2.1.104). Catalysed by pyruvate dehydrogenase E1 component: MROS_0859; dihydrolipoyl dehydrogenase: MROS_0857; pyruvate dehydrogenase E2 component (dihydrolipoyllysine-residue acetyltransferase): MROS_0858, MROS_2259. Alternatively: 2 Reduced ferredoxin + Acetyl-CoA + CO2 + 2 H+ <=> 2 Oxidized ferredoxin + Pyruvate + CoA (R01196, EC 1.2.7.1, 1.2.7.11). Catalysed by 2-oxoglutarate/2-oxoacid ferredoxin oxidoreductase subunit alpha: MROS_1977, MROS_2262; 2-oxoglutarate/2-oxoacid ferredoxin oxidoreductase subunit beta: MROS_1978, MROS_2263; pyruvate-ferredoxin/flavodoxin oxidoreductase: MROS_2663. Alternatively: Pyruvate + CoA + Oxidized flavodoxin <=> Acetyl-CoA + CO2 + Reduced flavodoxin (R10866, EC 1.2.8.1). Catalysed by pyruvate-ferredoxin/flavodoxin oxidoreductase: MROS_2663.
Step 4: Enzyme N6-(dihydrolipoyl)lysine <=> Enzyme N6-(lipoyl)lysine. Reaction R07618 (MROS_0857), as in step 6 of module M00009.

Further reactions
Oxaloacetate => Phosphoenolpyruvate. ATP + Oxaloacetate <=> ADP + Phosphoenolpyruvate + CO2 (R00341, EC 4.1.1.49). Catalysed by phosphoenolpyruvate carboxykinase (ATP): MROS_1372, MROS_1560.

Compounds on the reference map, across all species
Pyruvate; Acetyl-CoA; 2-Oxoglutarate; Oxaloacetate; Succinate; Thiamin diphosphate; Phosphoenolpyruvate; Succinyl-CoA; Fumarate; (S)-Malate; Citrate; Isocitrate; cis-Aconitate; 2-(alpha-Hydroxyethyl)thiamine diphosphate; Oxalosuccinate; 3-Carboxy-1-hydroxypropyl-ThPP; Enzyme N6-(lipoyl)lysine; Enzyme N6-(dihydrolipoyl)lysine; [Dihydrolipoyllysine-residue succinyltransferase] S-succinyldihydrolipoyllysine; [Dihydrolipoyllysine-residue acetyltransferase] S-acetyldihydrolipoyllysine

Modules complete in this genome
Citrate cycle, first carbon oxidation, oxaloacetate => 2-oxoglutarate (M00010)
Citrate cycle, second carbon oxidation, 2-oxoglutarate => oxaloacetate (M00011)
Gluconeogenesis, oxaloacetate => fructose-6P (M00003)
Citrate cycle (TCA cycle, Krebs cycle) (M00009)
Pyruvate oxidation, pyruvate => acetyl-CoA (M00307)

Related pathways
Glycolysis / Gluconeogenesis; Ascorbate and aldarate metabolism; Fatty acid biosynthesis; Fatty acid degradation; Oxidative phosphorylation; Arginine biosynthesis; Alanine, aspartate and glutamate metabolism; Valine, leucine and isoleucine degradation; Tyrosine metabolism; D-Amino acid metabolism; Glyoxylate and dicarboxylate metabolism
